EMBL GEMs Sinomicrobium oceani CGMCC 1 12145: Arginine and proline metabolism
Organism: Sinomicrobium oceani CGMCC 1 12145
22 reactions and 25 genes.
The model file names no subsystems; reactions are grouped by the subsystem or pathway that their identifiers have in BiGG, VMH, KEGG or MetaCyc, so a group may be only a fragment of its pathway.

reaction | equation | compartment | EC | gene rule | PMID
ABTA: 4-aminobutyrate transaminase | 4-Aminobutanoate + 2-Oxoglutarate → L-Glutamate + Succinic semialdehyde | cytosol | 2.6.1.19 | WP_072315321.1 | -
ACOTA: Acetylornithine transaminase | N2-Acetyl-L-ornithine + 2-Oxoglutarate ⇌ N-Acetyl-L-glutamate 5-semialdehyde + L-Glutamate | cytosol | 2.6.1.11 | WP_072317926.1 or WP_072318477.1 | -
AGPR: N-acetyl-g-glutamyl-phosphate reductase | N-Acetyl-L-glutamate 5-semialdehyde + NADP+ + Phosphate ⇌ N-Acetyl-L-glutamyl 5-phosphate + H+ + NADPH | cytosol | 1.2.1.38 | WP_072317928.1 | -
GLU5K: Glutamate 5-kinase | ATP + L-Glutamate → ADP + L-Glutamate 5-phosphate | cytosol | 2.7.2.11 | WP_072318382.1 | -
G5SD: Glutamate-5-semialdehyde dehydrogenase | L-Glutamate 5-phosphate + H+ + NADPH → L-Glutamate 5-semialdehyde + NADP+ + Phosphate | cytosol | 1.2.1.41 | WP_072318381.1 | -
G5SADs: L-glutamate 5-semialdehyde dehydratase (spontaneous) | L-Glutamate 5-semialdehyde → 1-Pyrroline-5-carboxylate + H+ + H2O | cytosol | - | none (spontaneous) | -
P5CD: 1-pyrroline-5-carboxylate dehydrogenase | 1-Pyrroline-5-carboxylate + 2 H2O + NAD+ → L-Glutamate + H+ + NADH | cytosol | 1.5.1.12 | WP_072317613.1 or WP_072317896.1 or WP_072318247.1 | -
P5CR: Pyrroline-5-carboxylate reductase | 1-Pyrroline-5-carboxylate + 2 H+ + NADPH → NADP+ + L-Proline | cytosol | 1.5.1.2 | WP_072317927.1 or WP_072318383.1 | -
PROD2: Proline dehydrogenase | FAD + L-Proline → 1-Pyrroline-5-carboxylate + FADH2 + H+ | cytosol | 1.5.99.8 | WP_072317896.1 | -
P5CRx: Pyrroline-5-carboxylate reductase(nadh) | 1-Pyrroline-5-carboxylate + 2 H+ + NADH → NAD+ + L-Proline | cytosol | 1.5.99.8 | WP_072317927.1 | -
SSALx: Succinate-semialdehyde dehydrogenase (NAD) | H2O + NAD+ + Succinic semialdehyde → 2 H+ + NADH + Succinate | cytosol | 1.2.1.24 | WP_072316463.1 or WP_072317743.1 | -
SSALy: Succinate-semialdehyde dehydrogenase (NADP) | H2O + NADP+ + Succinic semialdehyde → 2 H+ + NADPH + Succinate | cytosol | 1.2.1.79 | WP_072316463.1 or WP_072317743.1 or WP_072318247.1 | -
ACGK: Acetylglutamate kinase | N-Acetyl-L-glutamate + ATP → N-Acetyl-L-glutamyl 5-phosphate + ADP | cytosol | 2.7.2.8 | WP_072317924.1 | -
AMPTASEPG: Aminopeptidase (pro-gly) | H2O + L-Prolinylglycine → Glycine + L-Proline | cytosol | - | WP_072315625.1 or WP_072318443.1 | -
CBPS: Carbamoyl-phosphate synthase (glutamine-hydrolysing) | 2 ATP + L-Glutamine + H2O + Bicarbonate → 2 ADP + Carbamoyl phosphate + L-Glutamate + 2 H+ + Phosphate | cytosol | 6.3.5.5 | WP_072316092.1 or WP_072318059.1 or (WP_072316092.1 and WP_072318059.1) | -
OCBT: Ornithine carbamoyltransferase | Carbamoyl phosphate + Ornithine ⇌ L-Citrulline + H+ + Phosphate | cytosol | 2.1.3.3 | WP_072317925.1 | -
ARGSS: Argininosuccinate synthase | L-Aspartate + ATP + L-Citrulline → AMP + N(omega)-(L-Arginino)succinate + H+ + Diphosphate | cytosol | 6.3.4.5 | WP_072317922.1 or WP_072317929.1 | -
ARGSL: Argininosuccinate lyase | N(omega)-(L-Arginino)succinate ⇌ L-Arginine + Fumarate | cytosol | 4.3.2.1 | WP_072317922.1 | -
ARGDC: Arginine decarboxylase | L-Arginine + H+ → Agmatine + CO2 | cytosol | 4.1.1.19 | WP_072317076.1 | -
AGMT: Agmatinase | Agmatine + H2O → Putrescine + Urea | cytosol | 3.5.3.11 | WP_072317078.1 or WP_072318385.1 | -
PTRCTA: Putrescine Transaminase | 2-Oxoglutarate + Putrescine → 4-Aminobutanal + L-Glutamate | cytosol | 2.6.1.82 | WP_072318477.1 | -
ORNTA: Ornithine transaminase | 2-Oxoglutarate + Ornithine → L-Glutamate + L-Glutamate 5-semialdehyde | cytosol | 2.6.1.13 | WP_072318477.1 or WP_072318909.1 | -

Genes: WP_072315321.1, WP_072317924.1, WP_072317926.1, WP_072318477.1, WP_072317078.1, WP_072318385.1, WP_072317928.1, WP_072315625.1, WP_072318443.1, WP_072317076.1, WP_072317922.1, WP_072317929.1, WP_072316092.1, WP_072318059.1, WP_072318381.1, WP_072318382.1, WP_072317925.1, WP_072318909.1, WP_072317613.1, WP_072317896.1, WP_072318247.1, WP_072317927.1, WP_072318383.1, WP_072316463.1, WP_072317743.1